One subsystem of AGORA2 Propionibacterium granulosum DSM 20700, a genome-scale metabolic model of Propionibacterium granulosum DSM 20700, version 2.01: 3 reactions and 1 gene.
Reactions are grouped by the subsystem they have in other AGORA2 strains.

- H2O + 1D-myo-inositol 1-phosphate(2-) => myo-inositol + phosphate in the cytoplasm. Myo-Inositol 1-Phosphatase (EC 3.1.3.25), encoded by g.207782.CDS.49.
- H2O + 1D-myo-inositol 3-phosphate(2-) => myo-inositol + phosphate in the cytoplasm. Myo-Inositol 3-Phosphatase (EC 3.1.3.25), encoded by g.207782.CDS.49.
- H2O + 1D-myo-inositol 4-phosphate(2-) => myo-inositol + phosphate in the cytoplasm. Myo-Inositol 4-Phosphatase (EC 3.1.3.25), encoded by g.207782.CDS.49.

Subsystem: Inositol phosphate metabolism